GDP-L-fucose biosynthesis via de novo pathway in Roseovarius tolerans

Class: Nucleotide-sugar biosynthesis. Proteins placed by automatic annotation (unreviewed entries).

Sub-pathway: GDP-L-fucose from GDP-alpha-D-mannose
Step 2 of 2: GDP-L-fucose synthase (EC 1.1.1.271). Genes: fcl (ROTO_14750, A0A0L6CW81)
  GDP-beta-L-fucose + NADP(+) = GDP-4-dehydro-alpha-D-rhamnose + NADPH + H(+) [RHEA:18885]
